AGORA2 Clostridium boliviensis ERR171272: Pentose phosphate pathway
Organism: Clostridium boliviensis ERR171272
20 reactions and 63 genes.

- ATP + 2-deoxy-D-ribose → 2-deoxy-D-ribose 5-phosphate(2-) + ADP + H+ in the cytosol. Deoxyribokinase (EC 2.7.1.15), encoded by ERR171272.contigs.RAST.CDS.1936 or ERR171272.contigs.RAST.CDS.5461 or ERR171272.contigs.RAST.CDS.4793 or ERR171272.contigs.RAST.CDS.1619 or ERR171272.contigs.RAST.CDS.6240 or ERR171272.contigs.RAST.CDS.5786 or ERR171272.contigs.RAST.CDS.6248.
- 2-deoxy-D-ribose 5-phosphate(2-) ⇌ Acetaldehyde + Glyceraldehyde 3-phosphate in the cytosol. 2-Deoxy-D-ribose-5-phosphate acetaldehyde-lyase (EC 4.1.2.4), encoded by ERR171272.contigs.RAST.CDS.2838 or ERR171272.contigs.RAST.CDS.3707 or ERR171272.contigs.RAST.CDS.4462 or ERR171272.contigs.RAST.CDS.1620.
- 2-Dehydro-3-deoxy-D-gluconate 6-phosphate ⇌ Glyceraldehyde 3-phosphate + Pyruvate in the cytosol. 2-dehydro-3-deoxy-D-gluconate-6-phosphate (EC 4.1.2.14), encoded by (ERR171272.contigs.RAST.CDS.2620 or ERR171272.contigs.RAST.CDS.188) and (ERR171272.contigs.RAST.CDS.188 or ERR171272.contigs.RAST.CDS.2620).
- Glyceraldehyde 3-phosphate + Sedoheptulose 7-phosphate ⇌ D-Erythrose 4-phosphate + D-Fructose 6-phosphate in the cytosol. Transaldolase (EC 2.2.1.2), encoded by ERR171272.contigs.RAST.CDS.2939 or ERR171272.contigs.RAST.CDS.2913 or ERR171272.contigs.RAST.CDS.4475 or ERR171272.contigs.RAST.CDS.5016 or ERR171272.contigs.RAST.CDS.4764 or ERR171272.contigs.RAST.CDS.4046.
- Sedoheptulose 1,7-bisphosphate ⇌ Dihydroxyacetone phosphate + D-Erythrose 4-phosphate in the cytosol. Sedoheptulose 1,7-bisphosphate D-glyceraldehyde-3-phosphate-lyase (EC 4.1.2.13), encoded by ERR171272.contigs.RAST.CDS.1994 or ERR171272.contigs.RAST.CDS.3599 or ERR171272.contigs.RAST.CDS.5048 or ERR171272.contigs.RAST.CDS.658 or ERR171272.contigs.RAST.CDS.3220 or ERR171272.contigs.RAST.CDS.4792 or ERR171272.contigs.RAST.CDS.3583 or ERR171272.contigs.RAST.CDS.5411.
- D-Erythrose 4-phosphate + D-xylulose 5-phosphate(2-) ⇌ D-Fructose 6-phosphate + Glyceraldehyde 3-phosphate in the cytosol. Transketolase (EC 2.2.1.1), encoded by ERR171272.contigs.RAST.CDS.5030 or (ERR171272.contigs.RAST.CDS.5705 or ERR171272.contigs.RAST.CDS.2936 or ERR171272.contigs.RAST.CDS.4477 or ERR171272.contigs.RAST.CDS.5014 or ERR171272.contigs.RAST.CDS.4185 or ERR171272.contigs.RAST.CDS.5062) or (ERR171272.contigs.RAST.CDS.5061 or ERR171272.contigs.RAST.CDS.4476 or ERR171272.contigs.RAST.CDS.4184 or ERR171272.contigs.RAST.CDS.5013 or ERR171272.contigs.RAST.CDS.2935 or ERR171272.contigs.RAST.CDS.5704).
- alpha-D-Ribose 5-phosphate + D-xylulose 5-phosphate(2-) ⇌ Glyceraldehyde 3-phosphate + Sedoheptulose 7-phosphate in the cytosol. Transketolase (EC 2.2.1.1), encoded by ERR171272.contigs.RAST.CDS.5030 or (ERR171272.contigs.RAST.CDS.4185 or ERR171272.contigs.RAST.CDS.5062 or ERR171272.contigs.RAST.CDS.4477 or ERR171272.contigs.RAST.CDS.5014 or ERR171272.contigs.RAST.CDS.2936 or ERR171272.contigs.RAST.CDS.5705) or (ERR171272.contigs.RAST.CDS.5704 or ERR171272.contigs.RAST.CDS.2935 or ERR171272.contigs.RAST.CDS.5013 or ERR171272.contigs.RAST.CDS.4184 or ERR171272.contigs.RAST.CDS.5061 or ERR171272.contigs.RAST.CDS.4476).
- ATP + Sedoheptulose 7-phosphate → ADP + H+ + Sedoheptulose 1,7-bisphosphate in the cytosol. ATPSedoheptulose 7-phosphate 1-phosphotransferase (EC 2.7.1.11), encoded by ERR171272.contigs.RAST.CDS.772 or ERR171272.contigs.RAST.CDS.3694 or ERR171272.contigs.RAST.CDS.3579 or ERR171272.contigs.RAST.CDS.6090.
- 2-Deoxy-D-ribose 1-phosphate ⇌ 2-deoxy-D-ribose 5-phosphate(2-) in the cytosol. 2-Deoxy-D-Ribose 1-Phosphate 1, 5-Phosphomutase Ec:5.4.2.7, encoded by ERR171272.contigs.RAST.CDS.1343.
- D-gluconate → 2-Dehydro-3-deoxy-D-gluconate + H2O in the cytosol. Gluconate dehydratase (EC 4.2.1.39), encoded by ERR171272.contigs.RAST.CDS.4634 or ERR171272.contigs.RAST.CDS.3370.
- ATP + D-gluconate → 6-Phospho-D-gluconate + ADP + H+ in the cytosol. gluconokinase (EC 2.7.1.12), encoded by ERR171272.contigs.RAST.CDS.2760 or ERR171272.contigs.RAST.CDS.1774.
- 6-phospho-D-glucono-1,5-lactone + H2O → 6-Phospho-D-gluconate + H+ in the cytosol. 6-Phosphogluconolactonase (EC 3.1.1.31), encoded by ERR171272.contigs.RAST.CDS.5249.
- alpha-D-Ribose 1-phosphate ⇌ alpha-D-Ribose 5-phosphate in the cytosol. Phosphopentomutase (EC 5.4.2.-, 5.4.2.2, 5.4.2.7), encoded by ERR171272.contigs.RAST.CDS.1343.
- ATP + alpha-D-Ribose 5-phosphate ⇌ AMP + H+ + 5-Phospho-alpha-D-ribose 1-diphosphate in the cytosol. Phosphoribosylpyrophosphate Synthetase (EC 2.7.6.1), encoded by ERR171272.contigs.RAST.CDS.5103 or ERR171272.contigs.RAST.CDS.5891.
- alpha-D-Ribose 5-phosphate ⇌ D-ribulose 5-phosphate(2-) in the cytosol. Ribose-5-Phosphate Isomerase (EC 5.3.1.6), encoded by ERR171272.contigs.RAST.CDS.3674 or ERR171272.contigs.RAST.CDS.5251.
- D-ribulose 5-phosphate(2-) ⇌ D-xylulose 5-phosphate(2-) in the cytosol. Ribulose 5-Phosphate 3-Epimerase (EC 5.1.3.1), encoded by ERR171272.contigs.RAST.CDS.2918 or ERR171272.contigs.RAST.CDS.5910.
- ATP + D-ribose → ADP + H+ + alpha-D-Ribose 5-phosphate in the cytosol. Ribokinase (EC 2.7.1.15), encoded by ERR171272.contigs.RAST.CDS.4793 or ERR171272.contigs.RAST.CDS.5461 or ERR171272.contigs.RAST.CDS.1619 or ERR171272.contigs.RAST.CDS.1936 or ERR171272.contigs.RAST.CDS.6248 or ERR171272.contigs.RAST.CDS.5786 or ERR171272.contigs.RAST.CDS.6240.
- ATP + D-ribulose → ADP + H+ + D-ribulose 5-phosphate(2-) in the cytosol. D-Ribulokinase (EC 2.7.1.47), encoded by ERR171272.contigs.RAST.CDS.5877 or ERR171272.contigs.RAST.CDS.1815.
- ATP + L-Ribulose → ADP + H+ + L-Ribulose 5-phosphate in the cytosol. L-ribulokinase (L-ribulose) (EC 2.7.1.16), encoded by ERR171272.contigs.RAST.CDS.5877 or ERR171272.contigs.RAST.CDS.1815.
- ATP + D-xylulose → ADP + H+ + D-xylulose 5-phosphate(2-) in the cytosol. Xylulokinase (EC 2.7.1.17), encoded by ERR171272.contigs.RAST.CDS.5878 or ERR171272.contigs.RAST.CDS.4443 or ERR171272.contigs.RAST.CDS.5773 or ERR171272.contigs.RAST.CDS.4045 or ERR171272.contigs.RAST.CDS.5879.

Genes: ERR171272.contigs.RAST.CDS.1936, ERR171272.contigs.RAST.CDS.5461, ERR171272.contigs.RAST.CDS.4793, ERR171272.contigs.RAST.CDS.1619, ERR171272.contigs.RAST.CDS.6240, ERR171272.contigs.RAST.CDS.5786, ERR171272.contigs.RAST.CDS.6248, ERR171272.contigs.RAST.CDS.2838, ERR171272.contigs.RAST.CDS.3707, ERR171272.contigs.RAST.CDS.4462, ERR171272.contigs.RAST.CDS.1620, ERR171272.contigs.RAST.CDS.2620, ERR171272.contigs.RAST.CDS.188, ERR171272.contigs.RAST.CDS.1994, ERR171272.contigs.RAST.CDS.3599, ERR171272.contigs.RAST.CDS.5048, ERR171272.contigs.RAST.CDS.658, ERR171272.contigs.RAST.CDS.3220, ERR171272.contigs.RAST.CDS.4792, ERR171272.contigs.RAST.CDS.3583, ERR171272.contigs.RAST.CDS.5411, ERR171272.contigs.RAST.CDS.4634, ERR171272.contigs.RAST.CDS.3370, ERR171272.contigs.RAST.CDS.2760, ERR171272.contigs.RAST.CDS.1774, ERR171272.contigs.RAST.CDS.772, ERR171272.contigs.RAST.CDS.3694, ERR171272.contigs.RAST.CDS.3579, ERR171272.contigs.RAST.CDS.6090, ERR171272.contigs.RAST.CDS.5249, ERR171272.contigs.RAST.CDS.1343, ERR171272.contigs.RAST.CDS.5103, ERR171272.contigs.RAST.CDS.5891, ERR171272.contigs.RAST.CDS.5877, ERR171272.contigs.RAST.CDS.1815, ERR171272.contigs.RAST.CDS.2918, ERR171272.contigs.RAST.CDS.5910, ERR171272.contigs.RAST.CDS.3674, ERR171272.contigs.RAST.CDS.5251, ERR171272.contigs.RAST.CDS.2939, ERR171272.contigs.RAST.CDS.2913, ERR171272.contigs.RAST.CDS.4475, ERR171272.contigs.RAST.CDS.5016, ERR171272.contigs.RAST.CDS.4764, ERR171272.contigs.RAST.CDS.4046, ERR171272.contigs.RAST.CDS.5030, ERR171272.contigs.RAST.CDS.4185, ERR171272.contigs.RAST.CDS.5062, ERR171272.contigs.RAST.CDS.4477, ERR171272.contigs.RAST.CDS.5014, ERR171272.contigs.RAST.CDS.2936, ERR171272.contigs.RAST.CDS.5705, ERR171272.contigs.RAST.CDS.5704, ERR171272.contigs.RAST.CDS.2935, ERR171272.contigs.RAST.CDS.5013, ERR171272.contigs.RAST.CDS.4184, ERR171272.contigs.RAST.CDS.5061, ERR171272.contigs.RAST.CDS.4476, ERR171272.contigs.RAST.CDS.5878, ERR171272.contigs.RAST.CDS.4443, ERR171272.contigs.RAST.CDS.5773, ERR171272.contigs.RAST.CDS.4045, ERR171272.contigs.RAST.CDS.5879